Zymoseptoria_brevis_gca_000966595.ASM96659v1-M-810.5470989025257 (icakin/zt-temperature-prothioconazole): Inositol phosphate metabolism
Organism: Zymoseptoria brevis
9 reactions and 9 genes.
The model file names no subsystems; reactions are grouped by the subsystem or pathway that their identifiers have in BiGG, VMH, KEGG or MetaCyc, so a group may be only a fragment of its pathway.

1. ATP:1-phosphatidyl-1D-myo-inositol 3-phosphotransferase (2.7.1.137|2.7.1.154), EC 2.7.11.1
   ATP(4-) + 1-phosphatidyl-1D-myo-inositol(1-) -> ADP(3-) + H+ + 1-phosphatidyl-1D-myo-inositol 3-phosphate(3-)  (cytosol)
   Genes: KJX94903

2. ATP:1-phosphatidyl-1D-myo-inositol-3-phosphate 5-phosphotransferase (2.7.1.150)
   ATP(4-) + 1-phosphatidyl-1D-myo-inositol 3-phosphate(3-) -> ADP(3-) + H+ + 1-phosphatidyl-1D-myo-inositol 3,5-bisphosphate(5-)  (cytosol)
   Genes: KJY02328

3. 1-Phosphatidyl-1D-myo-inositol 3-phosphate 3-phosphohydrolase (3.1.3.64|3.1.3.67)
   H2O + 1-phosphatidyl-1D-myo-inositol 3-phosphate(3-) -> phosphate + 1-phosphatidyl-1D-myo-inositol(1-)  (cytosol)
   Genes: KJY01633

4. ATP:1-Phosphatidyl-1D-myo-inositol 4-phosphotransferase (2.7.1.67)
   ATP(4-) + 1-phosphatidyl-1D-myo-inositol(1-) -> ADP(3-) + H+ + 1-phosphatidyl-1D-myo-inositol 4-phosphate(3-)  (cytosol)
   Genes: KJY00887

5. ATP:1-phosphatidyl-1D-myo-inositol-4-phosphate 5-phosphotransferase (2.7.1.68)
   ATP(4-) + 1-phosphatidyl-1D-myo-inositol 4-phosphate(3-) -> ADP(3-) + H+ + 1-phosphatidyl-1D-myo-inositol 4,5-bisphosphate(5-)  (cytosol)
   Genes: KJY02016

6. Phosphatidyl-myo-inositol-4.5-bisphosphate 4-phosphohydrolase (3.1.3.36)
   H2O + 1-phosphatidyl-1D-myo-inositol 4,5-bisphosphate(5-) -> phosphate + 1-phosphatidyl-1D-myo-inositol 4-phosphate(3-)  (cytosol)
   Genes: KJX94858

7. 1-Phosphatidyl-D-myo-inositol inositolphosphohydrolase (3.1.4.3|3.1.4.11|4.6.1.13)
   H2O + 1-phosphatidyl-1D-myo-inositol(1-) -> 1,2-diacyl-sn-glycerol + H+ + 1D-myo-inositol 1-phosphate  (cytosol)
   Genes: KJX99053

8. 1D-myo-inositol 1-phosphate phosphohydrolase (3.1.3.25)
   H2O + 1D-myo-inositol 1-phosphate -> myo-Inositol + phosphate  (cytosol)
   Genes: KJX99330

9. CDP-diacylglycerol:myo-inositol 3-phosphatidyltransferase (2.7.8.11)
   CDP-diacylglycerol(2-) + myo-Inositol -> CMP(2-) + H+ + 1-phosphatidyl-1D-myo-inositol(1-)  (cytosol)
   Genes: KJX98306

Genes: KJX94903, KJY02328, KJY00887, KJY02016, KJX98306, KJX99330, KJX94858, KJY01633, KJX99053